Organism: Lotus japonicus
Source: MapMan bin assignment (PLAZA 5.0)

Genes assigned to this bin (1):
- Lj1g0017452

MapMan bin: Protein biosynthesis > ribosome biogenesis > large ribosomal subunit (LSU) > LSU proteome > component RPL21
Identifier: 17.1.2.1.21
Parent bin: Protein biosynthesis > ribosome biogenesis > large ribosomal subunit (LSU) > LSU proteome
